Ubiquinone biosynthesis in Xenorhabdus khoisanae

Class: Cofactor biosynthesis. Proteins placed by automatic annotation (unreviewed entries).

Member: chorismate lyase (EC 4.1.3.40). Genes: ubiC (AB204_12390, A0A0J5FR82)
  chorismate = 4-hydroxybenzoate + pyruvate [RHEA:16505]
Member: 4-hydroxybenzoate polyprenyltransferase (EC 2.5.1.39). Genes: ubiA (AB204_12385, A0A0J5INL1)
  all-trans-octaprenyl diphosphate + 4-hydroxybenzoate = 4-hydroxy-3-(all-trans-octaprenyl)benzoate + diphosphate [RHEA:27782]
Member: 2-methoxy-6-polyprenyl-1,4-benzoquinol methylase (EC 2.1.1.201); demethylmenaquinone methyltransferase (EC 2.1.1.163). Genes: ubiE (AB204_02805, A0A0J5FWJ9)
  a 2-methoxy-6-(all-trans-polyprenyl)benzene-1,4-diol + S-adenosyl-L-methionine = a 5-methoxy-2-methyl-3-(all-trans-polyprenyl)benzene-1,4-diol + S-adenosyl-L-homocysteine + H(+) [RHEA:28286]
  a 2-demethylmenaquinol + S-adenosyl-L-methionine = a menaquinol + S-adenosyl-L-homocysteine + H(+) [RHEA:42640]
Member: 4-hydroxy-3-polyprenylbenzoate decarboxylase (EC 4.1.1.98). Genes: ubiD (AB204_02765, A0A0J5FWN4)
  a 4-hydroxy-3-(all-trans-polyprenyl)benzoate + H(+) = a 2-(all-trans-polyprenyl)phenol + CO2 [RHEA:41680]
Member: 3-demethylubiquinol 3-O-methyltransferase (EC 2.1.1.64); 2-polyprenyl-6-hydroxyphenol methylase (EC 2.1.1.222). Genes: ubiG (AB204_08715, A0A0J5FU68)
  a 3-demethylubiquinol + S-adenosyl-L-methionine = a ubiquinol + S-adenosyl-L-homocysteine + H(+) [RHEA:44380]
  a 3-(all-trans-polyprenyl)benzene-1,2-diol + S-adenosyl-L-methionine = a 2-methoxy-6-(all-trans-polyprenyl)phenol + S-adenosyl-L-homocysteine + H(+) [RHEA:31411]
Other members. Genes: ubiK (AB204_13995, A0A0J5FQJ0), AB204_12140 (A0A0J5FRB9), ubiJ (AB204_02800, A0A0J5FXE2), AB204_12135 (A0A0J5INR5), ubiF (AB204_04465, A0A0J5ISS0), ubiB (AB204_02795, A0A0J5ITU3)
